Pathway: Glutathione metabolism - Phyllostomus discolor (pale spear-nosed bat)
KEGG pathway pdic00480
Organism: Phyllostomus discolor (pale spear-nosed bat) (Eukaryotes > Animals > Mammals > Chiroptera)
Projected from a reference pathway through KEGG orthologs, so not all of it need apply to this organism.
Class: Metabolism > Metabolism of other amino acids

## Glutathione biosynthesis, glutamate => glutathione (module M00118, complete in this genome)
(1) L-Glutamate => gamma-L-Glutamyl-L-cysteine. ATP + L-Glutamate + L-Cysteine <=> ADP + Orthophosphate + gamma-L-Glutamyl-L-cysteine (R00894, EC 6.3.2.2). Catalysed by glutamate---cysteine ligase catalytic subunit: GCLC (114494312); glutamate---cysteine ligase regulatory subunit: GCLM (114497581).
(2) gamma-L-Glutamyl-L-cysteine => Glutathione. ATP + gamma-L-Glutamyl-L-cysteine + Glycine <=> ADP + Orthophosphate + Glutathione (R00497, EC 6.3.2.3). Catalysed by glutathione synthase: GSS (114506989).

## Further reactions
- gamma-L-Glutamyl-L-cysteine => L-Cysteine + 5-Oxoproline. gamma-L-Glutamyl-L-cysteine <=> 5-Oxoproline + L-Cysteine (R02743, EC 4.3.2.9). Catalysed by gamma-glutamylcyclotransferase: GGCT (114508089).
- 5-Oxoproline => L-Glutamate. ATP + 5-Oxoproline + 2 H2O <=> ADP + Orthophosphate + L-Glutamate (R00251, EC 3.5.2.9). Catalysed by 5-oxoprolinase (ATP-hydrolysing): OPLAH (114514519).
- NADPH + Glutathione disulfide => NADP+ + Glutathione. 2 Glutathione + NADP+ <=> Glutathione disulfide + NADPH + H+ (R00115, EC 1.8.1.7). Catalysed by glutathione reductase (NADPH): GSR (114508532).
- Glutathione => Glutathione disulfide. Hydrogen peroxide + 2 Glutathione <=> Glutathione disulfide + 2 H2O (R00274, EC 1.11.1.9). Catalysed by glutathione peroxidase: GPX2 (114491369), GPX7 (114496744), GPX1 (114501524), GPX8 (114509130), GPX3 (114509556).
- Glutathione => Cys-Gly + L-Glutamate. Glutathione + H2O <=> Cys-Gly + L-Glutamate (R00494, EC 3.4.19.13). Catalysed by gamma-glutamyltranspeptidase / glutathione hydrolase: GGT7 (114506425), GGT6 (114515178); gamma-glutamyltranspeptidase / glutathione hydrolase / leukotriene-C4 hydrolase: GGT1 (114509522), GGT5 (114509795).
- Cys-Gly => Glycine + L-Cysteine. Cys-Gly + H2O <=> L-Cysteine + Glycine (R00899, EC 3.4.11.1, 3.4.11.2). Catalysed by aminopeptidase N: ANPEP (114488677); cytosol aminopeptidase: LAP3 (114492312).
- Glutathione + L-Amino acid => (5-L-Glutamyl)-L-amino acid + Cys-Gly. Glutathione + L-Amino acid <=> Cys-Gly + (5-L-Glutamyl)-L-amino acid (R01262, EC 2.3.2.2). Catalysed by gamma-glutamyltranspeptidase / glutathione hydrolase: GGT7, GGT6; gamma-glutamyltranspeptidase / glutathione hydrolase / leukotriene-C4 hydrolase: GGT1, GGT5.
- (5-L-Glutamyl)-L-amino acid <=> 5-Oxoproline + L-Amino acid (R03749, EC 4.3.2.9). Catalysed by gamma-glutamylcyclotransferase: GGCT.
- Glutathione => Glutathione disulfide. Insulin + 2 Glutathione <=> Reduced insulin + Glutathione disulfide (R02824, EC 1.8.4.2). Catalysed by protein-disulfide reductase (glutathione): TXNDC12 (114496716).
- Glutathione => Glutathione disulfide. Lipid hydroperoxide + 2 Glutathione <=> Lipid + Glutathione disulfide + 2 H2O (R03167, EC 1.11.1.12). Catalysed by phospholipid-hydroperoxide glutathione peroxidase: GPX4 (114503559), 114515394.
- RX + Glutathione => R-S-Glutathione. RX + Glutathione <=> Halide + R-S-Glutathione (R03522, EC 2.5.1.18). Catalysed by glutathione S-transferase: 114488950, GSTM3 (114489162), GSTM4 (114489165), 114494580, 114494581, 114494628, GSTO1 (114496727), GSTO2 (114497484), MGST2 (114504295), 114509465, 114509683, 114509790, 114510064, MGST3 (114511854), MGST1 (114513352); prostaglandin-H2 D-isomerase / glutathione transferase: HPGDS (114492842); glutathione S-transferase kappa 1: GSTK1 (114507824); glutathione S-transferase P: 114499161, 114499463; glutathione transferase: LANCL1 (114494377).
- R-S-Glutathione => R-S-Cysteinylglycine + L-Glutamate. R-S-Glutathione + H2O <=> R-S-Cysteinylglycine + L-Glutamate (R03916, EC 2.3.2.2). Catalysed by gamma-glutamyltranspeptidase / glutathione hydrolase: GGT7, GGT6; gamma-glutamyltranspeptidase / glutathione hydrolase / leukotriene-C4 hydrolase: GGT1, GGT5.
- R-S-Cysteinylglycine => S-Substituted L-cysteine + Glycine. R-S-Cysteinylglycine + H2O <=> S-Substituted L-cysteine + Glycine (R04951, EC 3.4.11.1, 3.4.11.2). Catalysed by aminopeptidase N: ANPEP; cytosol aminopeptidase: LAP3.
- S-Substituted L-cysteine + Acetyl-CoA => S-Substituted N-acetyl-L-cysteine. Acetyl-CoA + S-Substituted L-cysteine <=> CoA + S-Substituted N-acetyl-L-cysteine (R04950, EC 2.3.1.80). Catalysed by N-acetyltransferase 8: NAT8 (114500389), 114500391.
- Glutathione => Glutathione disulfide. Protein dithiol + Glutathione disulfide <=> Protein disulfide + 2 Glutathione (R03915, EC 1.8.4.2). Catalysed by protein-disulfide reductase (glutathione): TXNDC12.
- Glutathione <=> Cys-Gly + 5-Oxoproline (R11861, EC 4.3.2.7). Catalysed by glutathione-specific gamma-glutamylcyclotransferase: CHAC1 (114492229), CHAC2 (114499518).
- Glutathione => Glutathione disulfide. 2 Glutathione + ROOH <=> Glutathione disulfide + H2O + ROH (R12578, EC 1.11.1.27). Catalysed by peroxiredoxin 6: PRDX6 (114511925).
- Spermidine => Spermine. S-Adenosylmethioninamine + Spermidine <=> 5'-Methylthioadenosine + Spermine (R02869, EC 2.5.1.22). Catalysed by spermine synthase: 114496528, SMS (114505041).
- Tryparedoxin => Tryparedoxin disulfide. 2'-Deoxyribonucleoside diphosphate + Tryparedoxin disulfide + H2O <=> Ribonucleoside diphosphate + Tryparedoxin (R08363, EC 1.17.4.1). Catalysed by ribonucleoside-diphosphate reductase subunit M1: RRM1 (114498637); ribonucleoside-diphosphate reductase subunit M2: RRM2 (114499819), RRM2B (114514607).
- Trypanothione => Trypanothione disulfide. 2'-Deoxyribonucleoside diphosphate + Trypanothione disulfide + H2O <=> Ribonucleoside diphosphate + Trypanothione (R08364, EC 1.17.4.1). Catalysed by ribonucleoside-diphosphate reductase subunit M1: RRM1; ribonucleoside-diphosphate reductase subunit M2: RRM2, RRM2B.
- NADP+ => NADPH. Isocitrate + NADP+ <=> 2-Oxoglutarate + CO2 + NADPH + H+ (R00267, EC 1.1.1.42). Catalysed by isocitrate dehydrogenase: IDH2 (114488595), IDH1 (114494416).
- NADP+ => NADPH. 6-Phospho-D-gluconate + NADP+ <=> D-Ribulose 5-phosphate + CO2 + NADPH + H+ (R01528, EC 1.1.1.44). Catalysed by 6-phosphogluconate dehydrogenase: PGD (114497818).
- NADP+ => NADPH. beta-D-Glucose 6-phosphate + NADP+ <=> D-Glucono-1,5-lactone 6-phosphate + NADPH + H+ (R02736, EC 1.1.1.363, 1.1.1.49). Catalysed by glucose-6-phosphate 1-dehydrogenase: G6PD (114504585).
- L-Ornithine => Putrescine. L-Ornithine <=> Putrescine + CO2 (R00670, EC 4.1.1.17). Catalysed by ornithine decarboxylase: 114496890, ODC1 (114500532), 114504320.
- Putrescine => Spermidine. S-Adenosylmethioninamine + Putrescine <=> 5'-Methylthioadenosine + Spermidine (R01920, EC 2.5.1.16). Catalysed by spermidine synthase: SRM (114496856).
- Cadaverine => Aminopropylcadaverine. S-Adenosylmethioninamine + Cadaverine <=> 5'-Methylthioadenosine + Aminopropylcadaverine (R08359, EC 2.5.1.16). Catalysed by spermidine synthase: SRM.

## Modules complete in this genome
- Glutathione biosynthesis, glutamate => glutathione (M00118)
